Organism: Nitrobacter winogradskyi Nb-255. Proteins placed by automatic annotation (unreviewed entries).

Sub-pathway: 7,8-dihydroneopterin triphosphate from GTP
Step 1 of 1: GTP cyclohydrolase I (EC 3.5.4.16). Genes: folE (Nwi_1329, Q3ST01)
  GTP + H2O = 7,8-dihydroneopterin 3'-triphosphate + formate + H(+) [RHEA:17473]

Pathway: 7,8-dihydroneopterin triphosphate biosynthesis (cofactor biosynthesis) in Nitrobacter winogradskyi Nb-255.
